684066.8 (emmamglass/ProbioticsAndWomensHealth), a genome-scale metabolic model of Streptococcus lactarius: subsystems with one or two reactions
The model file names no subsystems; reactions are grouped by the subsystem or pathway that their identifiers have in BiGG, VMH, KEGG or MetaCyc, so a group may be only a fragment of its pathway.
The model names genes by KEGG entries, such as scf:Spaf_1656. These are probably homologs, not this organism's own genes.

Aminoacyl-tRNA biosynthesis
- L-Glutamine + Glu-tRNA(Gln) + H2O + ATP <-> L-Glutamate + Gln-tRNA(Gln) + ADP + Phosphate + H+ in the cytosol. Glu-Trna(Gln):L-Glutamine Amido-Ligase(Adp-Forming) (EC 6.3.5.7), encoded by scf:Spaf_1656 or era:ERE_19120 or ste:STER_1592 or stj:SALIVA_1696 or ert:EUR_22340.
- Asn-tRNA(Asn) + ADP + Phosphate + L-Glutamate + 2 H+ <-> Asp-tRNA(Asn) + H2O + ATP + L-Glutamine in the cytosol. Asp-tRNA(Asn):L-glutamine amido-ligase (ADP-forming) (EC 6.3.5.6), encoded by scf:Spaf_1656 or era:ERE_19120 or ste:STER_1592 or stj:SALIVA_1696 or ert:EUR_22340.

Styrene degradation
- Acrylamide + H2O -> Acrylate + NH3 in the cytosol. Acrylamidase (EC 3.5.1.4), encoded by vei:Veis_0353 or lagg:B0E33_10030.

Naphthalene degradation
- (2-Naphthyl)methanol + NAD <-> 2-Naphthaldehyde + NADH + H+ in the cytosol. Alcohol:Nad+ Oxidoreductase (EC 1.1.1.1), encoded by ene:ENT_01630 or sig:N596_07630 or std:SPPN_10495 or ski:D7D50_08870 or scp:HMPREF0833_11960.
- 1-Naphthalenemethanol + NAD <-> 1-Naphthaldehyde + NADH + H+ in the cytosol. 1-Hydroxymethylnaphthalene:Nad+ Oxidoreductase (EC 1.1.1.1), encoded by ene:ENT_01630 or sig:N596_07630 or std:SPPN_10495 or ski:D7D50_08870 or scp:HMPREF0833_11960.

Fatty Acid Degradation
- 1-Alcohol + NAD <-> RCHO + NADH + H+ in the cytosol. primary_alcohol:NAD+ oxidoreductase (EC 1.1.1.1, 1.1.1.71), encoded by ene:ENT_01630 or sig:N596_07630 or std:SPPN_10495 or ski:D7D50_08870 or scp:HMPREF0833_11960.
- Crotonyl-CoA + H2O <-> (S)-3-Hydroxybutyryl-CoA in the cytosol. Probable Enoyl-Coa Hydratase/Isomerase (EC 4.2.1.-, 4.2.1.17, 4.2.1.55), encoded by dex:HWD60_13890.

Tyrosine metabolism
- 3,4-Dihydroxymandelaldehyde + NADH + H+ <-> 3,4-Dihydroxyphenylethyleneglycol + NAD in the cytosol. 3,4-Dihydroxyphenylglycolaldehyde Reductase (EC 1.1.1.1), encoded by ene:ENT_01630 or sig:N596_07630 or std:SPPN_10495 or ski:D7D50_08870 or scp:HMPREF0833_11960.

Retinol metabolism
- Retinol + NAD <-> Retinal + NADH + H+ in the cytosol. Retinol Dehydrogenase (EC 1.1.1.1, 1.1.1.105), encoded by ene:ENT_01630 or anp:FK178_02555 or std:SPPN_10495 or ski:D7D50_08870 or scp:HMPREF0833_11960.

Chlorocyclohexane and chlorobenzene degradation
- Chloroacetic acid + H2O <-> H+ + Cl- + Glycolate in the cytosol. Chloroacetic acid halidohydrolase (EC 3.8.1.2, 3.8.1.3), encoded by esi:Exig_0162.

Glycosphingolipid biosynthesis - ganglio series
- GM2 + H2O <-> N-Acetyl-beta-D-galactosamine + GM3 in the cytosol. N-Acetyl-D-galactosaminyl-(N-acetylneuraminyl)-D-galactosyl-D- glucosylceramide N-acetylhexosaminohydrolase (EC 3.2.1.52), encoded by scp:HMPREF0833_11884 or smb:smi_1537 or sgw:D7D53_08765 or aswu:HUW51_05890.

cyanate degradation
- H+ + H2CO3 <-> H2O + CO2 in the cytosol. Carbonic acid hydro-lyase (EC 4.2.1.1), encoded by sig:N596_06450.

Taurine and hypotaurine metabolism
- Phosphate + Acetyl-CoA <-> CoA + Acetylphosphate in the cytosol. Acetyl-Coa:Phosphate Acetyltransferase (EC 2.3.1.8), encoded by ski:D7D50_08150 or fbt:D770_23650.
- ATP + Acetate <-> ADP + Acetylphosphate in the cytosol. Acetate Kinase (Ec:2.7.2.1) (EC 2.7.2.15), encoded by achr:C2U31_11105 or scp:HMPREF0833_11663.

Biosynthesis of unsaturated fatty acids
- 3-Oxostearoyl-CoA + NADPH + H+ <-> 3-Hydroxystearoyl-CoA + NADP in the cytosol. rxn07573 (EC 1.1.1.-), encoded by ssr:SALIVB_0390 or spx:SPG_0723 or fpf:DCC35_20095.

Limonene and pinene degradation
- (4S,7R)-4-Isopropenyl-7-methyl-2-oxo-oxepanone + H2O -> (3S)-6-Hydroxy-3-isopropenyl-heptanoate + H+ in the cytosol. 4-isopropenyl-7-methyloxepan-2-one lactonohydrolase (EC 3.1.1.83), encoded by lmoi:VV02_08280 or lmoi:VV02_16325.

Caprolactam degradation
- 2-Oxepanone + H2O -> 6-Hydroxyhexanoate + H+ in the cytosol. epsilon-Caprolactone lactonohydrolase (EC 3.1.1.-, 3.1.1.17), encoded by lmoi:VV02_08280 or lmoi:VV02_16325.
- N-Cyclohexylformamide + H+ <-> Cyclohexyl isocyanide + H2O in the cytosol. N-cyclohexylformamide hydro-lyase (EC 4.2.1.103), encoded by pow:IJ21_33770.

Citrate cycle (TCA cycle)
- L-Malate <-> H2O + Fumarate in the cytosol. Fumarate Hydratase (EC 4.2.1.2), encoded by ccv:CCV52592_0433.
- Q + Succinate <-> QH2 + Fumarate in the cytosol. Complex_II (EC 1.3.5.1), encoded by lpd:AYR62_15150.

N-Glycan biosynthesis
- GDP-mannose + Dolichyl phosphate + H+ <-> Dolichyl phosphate D-mannose + GDP in the cytosol. GDPmannose:dolichyl-phosphate O-beta-D-mannosyltransferase (EC 2.4.1.83), encoded by fnu:FN1094 or mag:amb1082 or kbs:EPA93_22615.

glycerol degradation V
- Phosphoenolpyruvate + Glycerone -> Pyruvate + Glycerone-phosphate in the cytosol. Phosphoenolpyruvate:glycerone phosphotransferase (EC 2.7.1.121), encoded by ara:Arad_7536 or cai:Caci_1098 or aey:CDG81_05295.

Biotin metabolism
- BIOT + ATP -> Biotinyl-5-AMP + PPi in the cytosol. Biotin:CoA ligase (AMP-forming) (EC 6.2.1.11, 6.3.4.10, 6.3.4.11), encoded by scf:Spaf_1324 or wci:WS105_0555.
- Apo-[carboxylase] + Biotinyl-5-AMP <-> AMP + 2 H+ + Holo-[carboxylase] in the cytosol. Biotinyl-5'-AMP:apo-[carboxylase] ligase (AMP-forming) (EC 6.3.4.10, 6.3.4.11, 6.3.4.15), encoded by scf:Spaf_1324 or wci:WS105_0555.

Carotenoid biosynthesis
- Zeaxanthin + 2 UDP-glucose <-> Zeaxanthin diglucoside + 2 UDP in the cytosol. Zeaxanthin Glucosyltransferase (EC 2.4.1.276), encoded by jda:BW727_101970.

Biosynthesis of type II polyketide products
- (S)-DNPA + 2 H+ <-> 5-Deoxodihydrokalafungin in the cytosol. rxn04527, encoded by sdv:BN159_2506.

molybdenum cofactor biosynthesis
- Molybdate + 5'-O-{[({[(5aR,8R,9aR)-2-amino-4-oxo-6-sulfanyl-7-sulfido-3,5,5a,8,9a,10-hexahydro-4H-pyrano[3,2-g]pteridin-8-yl]methoxy}phosphinato)oxy]phosphinato}adenosine + H+ <-> Mo-molybdopterin + H2O + AMP in the cytosol. Adenylyl-Molybdopterin:Molybdate Molybdate Transferase (Amp-Forming) (EC 2.10.1.1), encoded by aai:AARI_04680 or iva:Isova_2221.

Lipopolysaccharide biosynthesis
- KDO + CTP -> CMP-KDO + PPi + H+ in the cytosol. CTP:3-deoxy-D-manno-octulosonate cytidylyltransferase (EC 2.7.7.38), encoded by lyj:FKV23_08795.
- UDP-2,3-bis(3-hydroxytetradecanoyl)glucosamine + Lipid X <-> Lipid A disaccharide + UDP in the cytosol. Udp-2,3-Bis(3-Hydroxytetradecanoyl)Glucosamine:2,3-Bis-(3-Hydroxytetradecanoyl)-Alpha-D-Glucosaminyl-1-Phosphate 2,3-Bis(3-Hydroxytetradecanoyl)-Glucosaminyltransferase (EC 2.4.1.182), encoded by bacc:BRDCF_p905.

superpathway of seleno-compound metabolism
- O-Acetyl-L-serine + Selenide <-> Acetate + Selenocysteine in the cytosol. O3-Acetyl-L-serine acetate-lyase (adding hydrogen sulfide) (EC 2.5.1.47), encoded by scp:HMPREF0833_10001.

Phosphonate and phosphinate metabolism
- Demethylphosphinothricin + Acetyl-CoA <-> N-Adpt + CoA + H+ in the cytosol. acetyl-CoA:demethylphosphinothricin N-acetyltransferase (EC 2.3.1.-, 2.3.1.183), encoded by gho:AL542_16205.

Butirosin and neomycin biosynthesis
- NAD + FMNH2 <-> NADH + FMN + H+ in the cytosol. FMNH2:NAD+ oxidoreductase (EC 1.5.1.-, 1.5.1.29, 1.5.1.39), encoded by lje:BUE77_07795.
- NADPH + FMN + H+ <-> NADP + FMNH2 in the cytosol. FMN reductase (EC 1.5.1.-, 1.5.1.29, 1.5.1.38), encoded by gym:GYMC10_0595.

Pentose and glucuronate interconversions
- UTP + Glucose-1-phosphate <-> PPi + UDP-glucose in the cytosol. GALU (EC 2.7.7.9), encoded by scf:Spaf_1954.

Phenylpropanoid biosynthesis
- 5-Hydroxyferuloyl-CoA + S-Adenosyl-L-methionine <-> Sinapoyl-CoA + S-Adenosyl-homocysteine + H+ in the cytosol. S-Adenosyl-L-Methionine:Caffeoyl-Coa 3-O-Methyltransferase (EC 2.1.1.104), encoded by bce:BC4378.
- beta-D-Glucosyl-2-coumarinate + H2O <-> 2-Coumarinate + beta-D-Glucose in the cytosol. Beta-D-Glucosyl-2-Coumarinate Glucohydrolase (EC 3.2.1.21), encoded by noa:BKM31_32915.

Synthesis and degradation of ketone bodies
- Acetoacetyl-CoA + H2O + Acetyl-CoA -> CoA + H+ + HMG-CoA in the cytosol. Hydroxymethylglutaryl Coa Synthase, Mitochondrial (EC 2.3.3.10, 4.1.3.5), encoded by scf:Spaf_1821.

Polyketide sugar unit biosynthesis
- dTDP-3-amino-3,4,6-trideoxy-alpha-D-glucose + 2 S-Adenosyl-L-methionine -> dTDP-alpha-D-desosamine + 2 S-Adenosyl-homocysteine + 2 H+ in the cytosol. S-Adenosyl-L-Methionine:Dtdp-3-Amino-3,4,6-Trideoxy-Alpha-D-Glucopyranose 3-N,N-Dimethyltransferase (EC 2.1.1.234), encoded by sen:SACE_0718.

Xylene degradation
- 2-Hydroxy-5-methyl-cis,cis-muconate <-> 2-Oxo-5-methyl-cis-muconate in the cytosol. 2-Hydroxy-5-Methyl-Cis,Cis-Muconate 2-Oxo-5-Methyl-Cis-Muconate Isomerase (EC 5.3.2.-), encoded by spn:SP_1017.

Biosynthesis of ansamycins
- Aminofructose 6-phosphate + ribose-5-phosphate <-> Iminoerythrose 4-phosphate + Sedoheptulose7-phosphate in the cytosol. 1-deoxy-1-imino-D-erythrose 4-phosphate synthase (EC 2.2.1.1), encoded by apv:Apar_0129.

Arachidonic acid metabolism
- 15(S)-HPETE + 2 GSH -> 15(S)-HETE + H2O + Oxidized glutathione in the cytosol. Glutathione: 15-HPETE oxidoreductase (EC 1.11.1.9), encoded by pep:AQ505_14200 or scf:Spaf_1379.
- 5(S)-HPETE + 2 GSH -> 5-HETE + H2O + Oxidized glutathione in the cytosol. Glutathione: 5-HPETE oxidoreductase (EC 1.11.1.9), encoded by pep:AQ505_14200 or scf:Spaf_1379.

enterobacterial common antigen biosynthesis
- UDP-N-acetylglucosamine + Undecaprenylphosphate <-> Undecaprenyl diphospho N-acetyl-glucosamine + UMP in the cytosol. Udp-N-Acetyl-D-Glucosamine:Undecaprenyl-Phosphate N-Acetyl-D-Glucosamine Phosphotransferase (EC 2.7.8.33), encoded by scp:HMPREF0833_11927.

beta-Alanine metabolism
- 3-Hydroxypropanoyl-CoA <-> Acrylyl-CoA + H2O in the cytosol. 3-Hydroxypropionyl-CoA hydro-lyase (EC 4.2.1.116, 4.2.1.17), encoded by dex:HWD60_13890.

unsaturated, even numbered fatty acid beta-oxidation
- 3-Hydroxybutanoyl-CoA <-> H2O + Crotonyl-CoA in the cytosol. Atech2 (EC 4.2.1.119, 4.2.1.17, 4.2.1.55), encoded by dex:HWD60_13890.

Steroid hormone biosynthesis
- Estrone 3-sulfate + H2O -> Estrone + Sulfate + H+ in the cytosol. Estrone 3-sulfate sulfohydrolase (EC 3.1.6.1, 3.1.6.2), encoded by vir:X953_15095.

Biosynthesis of vancomycin group antibiotics
- (S)-4-Hydroxymandelate + FMN <-> 4-Hydroxybenzoylformate + FMNH2 in the cytosol. rxn04482, encoded by noe:CLI64_13360.

lactose degradation II
- 3-Ketolactose + H2O <-> 3-Keto-beta-D-galactose + beta-D-Glucose in the cytosol. 3-Ketolactose Hydrolase (EC 3.2.1.23), encoded by smb:smi_1534 or alus:STSP2_02529.

Cyanoamino acid metabolism
- H2O + (R)-Prunasin <-> Mandelonitrile + ALPHA-D-GLUCOSE in the cytosol. (R)-Prunasin beta-D-glucohydrolase (EC 3.2.1.118), encoded by noa:BKM31_32915.
- (R)-Prunasin + ALPHA-D-GLUCOSE <-> (R)-Amygdalin + H2O in the cytosol. amygdalin beta-glucosidase (EC 3.2.1.117), encoded by noa:BKM31_32915.

toluene degradation IV (aerobic) (via catechol)
- 2-Hydroxymuconic semialdehyde + H2O + NAD <-> (2Z,4E)-2-hydroxyhexa-2,4-dienedioate + NADH + 2 H+ in the cytosol. rxn40789_c (EC 1.2.1.85), no gene assigned.

nitrate reduction V (assimilatory)
- 3 NADH-P-OR-NOP + 4 H+ + Nitrite <-> 3 NAD(P)+ + 2 H2O + NH3 in the cytosol. Nitrite reductase (NAD(P)H) (EC 1.7.1.4), no gene assigned.

L-lysine biosynthesis I
- Pyruvate + L-Aspartate4-semialdehyde -> Dihydrodipicolinate + 2 H2O + H+ in the cytosol. L-Aspartate-4-Semialdehyde Hydro-Lyase (Adding Pyruvate And Cyclizing) (EC 4.2.1.52), no gene assigned.

assimilatory sulfate reduction II
- 6 Oxidized-ferredoxins + 3 H2O + H2S <-> 6 Reduced-ferredoxins + 6 H+ + Sulfite in the cytosol. SULFITE-REDUCTASE-FERREDOXIN-RXN (EC 1.8.7.1), no gene assigned.

orthanilate degradation
- (2Z,4E)-2-hydroxyhexa-2,4-dienedioate <-> (3E)-2-oxohex-3-enedioate in the cytosol. RXN-13120, no gene assigned.

indole-3-acetate degradation
- O2 + 3 H+ + Anthranilate + NADH-P-OR-NOP <-> CO2 + NH3 + Catechol + NAD(P)+ in the cytosol. Anthranilate Hydroxylase (EC 1.14.12.1), no gene assigned.

nitrite-dependent anaerobic methane oxidation
- 2 NO <-> O2 + N2 in the cytosol. R09996, no gene assigned.

capsaicin biosynthesis
- Isobutyryl-CoA + 9 NADPH + 8 H+ + 2 Malonyl-acyl-carrierprotein- <-> (E)-8-methyl-6-nonenoate + 5 H2O + 9 NADP + CoA + 2 ACP in the cytosol. rxn41088_c, no gene assigned.
- 3 H2O + H+ + Isobutyryl-CoA + 2 Malonyl-acyl-carrierprotein- <-> 4 O2 + CoA + 2 ACP + (E)-8-methyl-6-nonenoate in the cytosol. RXN-8926, no gene assigned.

iron reduction and absorption
- 2 Fe2+ [extracellular] <-> 2 Fe2+ [cytosol]. RXN-9458.ce, no gene assigned.

4-aminophenol degradation
- H2O + H+ + p-Aminophenol <-> NH3 + Quinol in the cytosol. benzene-1,4-diol synthase (EC 3.5.4.-), no gene assigned.

nitrate reduction I (denitrification)
- Nitrite [extracellular] + Nitrate [extracellular] <-> Nitrite [cytosol] + Nitrate [cytosol]. Trans-Rxn0-239.Cp, no gene assigned.

poly(ribitol phosphate) wall teichoic acid biosynthesis I (B. subtilis)
- Undecaprenyl diphospho N-acetyl-glucosamine + UDP-N-acetyl-D-mannosamine <-> N-Acetyl-beta-D-mannosaminyl-1,4-N-acetyl-D- glucosaminyldiphosphoundecaprenol + UDP in the cytosol. Udp-N-Acetyl-D-Mannosamine:N-Acetyl-Beta-D-Glucosaminyldiphosphoundecaprenol Beta-1,4-N-Acetylmannosaminyltransferase (EC 2.4.1.187), no gene assigned.

L-lysine degradation XI (mammalian)
- Allysine + H2O + NAD(P)+ <-> 2 H+ + L-2-Aminoadipate + NADH-P-OR-NOP in the cytosol. L-Alpha-Aminoadipate Delta-Semialdehyde:Nad+ Oxidoreductase (EC 1.2.1.31), no gene assigned.

2-amino-3-carboxymuconate semialdehyde degradation to glutaryl-CoA
- NAD + 2-Oxoadipate <-> NADH + H+ + (3E)-2-oxohex-3-enedioate in the cytosol. rxn44063_c, no gene assigned.

TCA cycle VII (acetate-producers)
- L-Malate + (4-hydroxyphenyl)oxidanyl -> Oxaloacetate + H+ + Quinol in the cytosol. Fad-Dependent Malate Dehydrogenase (EC 1.1.5.4), no gene assigned.

rubber biosynthesis
- Isopentenyldiphosphate + Farnesyldiphosphate -> trans,trans,cis-Geranylgeranyl diphosphate + PPi + H+ in the cytosol. Farnesyl Diphosphate:Isopentenyl Diphosphate Farnesyl Cistransferase (EC 2.5.1.-), no gene assigned.

Tropane, piperidine and pyridine alkaloid biosynthesis
- H2O + NAD + L-Lysine <-> Allysine + NADH + NH3 + H+ in the cytosol. L-Lysine:NAD+ 6-oxidoreductase (deaminating) (EC 1.4.1.18), no gene assigned.

L-methionine biosynthesis IV (archaea)
- 3 H+ + H2S + L-Aspartate4-semialdehyde + 2 Reduced-ferredoxins <-> H2O + Homocysteine + 2 Oxidized-ferredoxins in the cytosol. rxn41427_c (EC 2.8.1.m), no gene assigned.

1,3-propanediol biosynthesis (engineered)
- D-Glucose [extracellular] + H+ [extracellular] <-> D-Glucose [cytosol] + H+ [cytosol]. D-glucose transport in via proton symport, no gene assigned.

pyoverdine I biosynthesis
- 2 N5-formyl-N5-hydroxy-L-ornithine + L-Glutamate + L-Lysine + L-Arginine + 2 L-Serine + L-Tyrosine + 2 L-Threonine + L-2,4-Diaminobutyrate <-> ferribactin + 12 H2O in the cytosol. RXN-11126, no gene assigned.
- 11 ATP + L-Glutamate + L-Lysine + L-Arginine + 2 L-Serine + L-Tyrosine + 2 L-Threonine + L-2,4-Diaminobutyrate + 2 N5-formyl-N5-hydroxy-L-ornithine <-> H2O + 11 PPi + 11 AMP + 22 H+ + ferribactin in the cytosol. rxn42091_c, no gene assigned.

hydrogen production I
- NAD + 2 H2 + 2 Oxidized-ferredoxins <-> NADH + 3 H+ + 2 Reduced-ferredoxins in the cytosol. bifurcating [FeFe] hydrogenase (EC 1.12.1.4), no gene assigned.